Organism: Idiomarina tyrosinivorans. Proteins placed by automatic annotation (unreviewed entries).

Sub-pathway: 7,8-diaminononanoate from 8-amino-7-oxononanoate (SAM route)
Step 1 of 1: adenosylmethionine--8-amino-7-oxononanoate transaminase (EC 2.6.1.62). Genes: bioA (CWI84_00870, A0A432ZU28)
  (8S)-8-amino-7-oxononanoate + S-adenosyl-L-methionine = S-adenosyl-4-methylsulfanyl-2-oxobutanoate + (7R,8S)-7,8-diammoniononanoate [RHEA:16861]

Sub-pathway: biotin from 7,8-diaminononanoate
Step 1 of 2: dethiobiotin synthase (EC 6.3.3.3). Genes: bioD (CWI84_00850, A0A432ZU41)
  (7R,8S)-7,8-diammoniononanoate + CO2 + ATP = (4R,5S)-dethiobiotin + ADP + phosphate + 3 H(+) [RHEA:15805]
Step 2 of 2: biotin synthase (EC 2.8.1.6). Genes: bioB (CWI84_00865, A0A432ZU21)
  (4R,5S)-dethiobiotin + (sulfur carrier)-SH + 2 reduced [2Fe-2S]-[ferredoxin] + 2 S-adenosyl-L-methionine = (sulfur carrier)-H + biotin + 2 5'-deoxyadenosine + 2 L-methionine + 2 oxidized [2Fe-2S]-[ferredoxin] [RHEA:22060]

Not placed at a step:
Member: pimeloyl-[acyl-carrier protein] methyl ester esterase (EC 3.1.1.85). Genes: bioH (CWI84_03255, A0A432ZTG7)
  6-carboxyhexanoyl-[ACP] methyl ester + H2O = 6-carboxyhexanoyl-[ACP] + methanol + H(+) [RHEA:42700]

Pathway: biotin biosynthesis (cofactor biosynthesis) in Idiomarina tyrosinivorans.
